Clusters of the STRING functional association network
Organism: Malassezia sympodialis ATCC 42132

Mixed, incl. Fructose metabolism, and Sodium/solute symporter: MSYG_0813, MSYG_1044, MSYG_1134, MSYG_0932, MSYG_2804, MSYG_3068, MSYG_3211, MSYG_4016, MSYG_4164, MSY001_1262, MSY001_1216, MSY001_0862, MSY001_1481, MSY001_3230, MSY001_3157, MSY001_3187, MSY001_0250, MSY001_2276, ACS2
Mixed, incl. Aldehyde dehydrogenase (NAD+) activity, and Urea active transporter: MSYG_1044, MSYG_1134, MSYG_2804, MSYG_4016, MSY001_1262, MSY001_0862, MSY001_3157, MSY001_3187, MSY001_0250, MSY001_2276, ACS2
Mixed, incl. Ethanol oxidation, and Alcohol dehydrogenase (NAD+) activity: MSYG_1134, MSYG_4016, MSY001_1262, MSY001_3157, MSY001_3187, ACS2
Formation of xylulose-5-phosphate, and Gfo/Idh/MocA-like oxidoreductase, N-terminal: MSYG_0932, MSYG_3068, MSYG_4164, MSY001_1216, MSY001_3230
Mixed, incl. NAD kinase, and TauD/TfdA-like domain: MSYG_0363, MSYG_1727, MSY001_0599, MSY001_1257, MSY001_2874
Glycoside hydrolase, family 5, and Zinc-binding dehydrogenase: MSYG_0761, MSYG_3318, MSYG_3431, MSYG_3560, EXG1.4, EXG1.5, MSYG_4116, EXG1.6, MSY001_0712, EXG1.7, FKS1, EXG1.2
Glycoside hydrolase, family 5: EXG1.4, EXG1.5, EXG1.6, EXG1.7, FKS1
Zinc-binding dehydrogenase: MSYG_0761, MSYG_3318, MSYG_3431, MSYG_3560, MSY001_0712
Depolymerisation of the Nuclear Lamina, and Cinnamyl alcohol dehydrogenase-like: MSYG_0812, MSYG_3564, MSYG_4477, MSY001_1684, MSY001_1483
CRAL/TRIO, N-terminal domain, and Estrogen biosynthesis: MSYG_0031, MSYG_0478, MSYG_3124, MSYG_4019, MSYG_4340, MSY001_2412, MSY001_0754
Swr1 complex: MSYG_0133, MSYG_2711, MSYG_3853, MSYG_4259, MSY001_2229
Mixed, incl. Glycerophospholipid metabolism, and Fatty acid biosynthesis: MSYG_0052, MSYG_0419, MSYG_0791, MSYG_0817, MSYG_0861, MSYG_1231, MSYG_1229, MSYG_1257, PLB1, MSYG_1398, MSYG_1396, MSYG_1514, PSD2, MSYG_1895, MSYG_1889, MSYG_2075, MSYG_2364, MSYG_2561, MSYG_2593, MSYG_2499, MSYG_2854, MSYG_2884, MSYG_3751, MSYG_3835, MSYG_3910, MSYG_3932, MSYG_3931, MSYG_3949, MSYG_3886, MSYG_4414, MSYG_4453, MSY001_0388, PSD1, MSY001_0514, MSY001_0877, MSY001_1422, MSY001_1509, MSY001_1720, MSY001_1299, MSY001_2608, Mala_s_12, MSY001_2202, MSY001_2902, MSY001_2942, INO1, MSY001_3137, MSY001_2901, MSY001_3492, MSY001_3474, MSY001_3219, MSY001_1266, MSY001_2343, MSY001_2424, MSY001_2703
Glycerophospholipid metabolism, and Water channel activity: MSYG_0052, MSYG_0419, MSYG_0817, MSYG_0861, MSYG_1231, MSYG_1229, MSYG_1257, MSYG_1398, MSYG_1514, PSD2, MSYG_1889, MSYG_2075, MSYG_2593, MSYG_2854, MSYG_2884, MSYG_3910, MSYG_3932, MSYG_3931, MSYG_3949, MSYG_3886, MSYG_4453, MSY001_0388, PSD1, MSY001_1720, MSY001_1299, Mala_s_12, MSY001_2202, MSY001_2902, INO1, MSY001_3137, MSY001_2901, MSY001_3474, MSY001_3219, MSY001_1266, MSY001_2703
Glycerophospholipid metabolism, and GMC oxidoreductase: MSYG_0419, MSYG_0861, MSYG_1398, PSD2, MSYG_2075, MSYG_2593, MSYG_2854, MSYG_2884, MSYG_3910, MSYG_3949, MSYG_3886, MSY001_0388, PSD1, Mala_s_12, MSY001_2202, MSY001_2902, MSY001_3137, MSY001_2901, MSY001_3474, MSY001_2703
Ether lipid metabolism, and Phosphatidate phosphatase activity: MSYG_0861, MSYG_1398, MSYG_2593, MSYG_2854, MSYG_3910, MSY001_0388, MSY001_2902, MSY001_3137, MSY001_2901, MSY001_2703
Phosphoesterase: MSYG_2854, MSYG_3910, MSY001_2902, MSY001_3137, MSY001_2901
Synthesis of PG, and CDP-alcohol phosphatidyltransferase: MSYG_2075, MSYG_3949, MSYG_3886, PSD1, MSY001_2202
Mixed, incl. Alditol phosphate metabolic process, and Water channel activity: MSYG_0052, MSYG_1231, MSYG_1229, MSYG_1257, MSYG_1514, MSYG_3932, MSYG_3931, MSYG_4453, MSY001_1720, MSY001_1299, MSY001_3219, MSY001_1266
Mixed, incl. Water channel activity, and Cell adhesion: MSYG_0052, MSYG_1231, MSYG_1257, MSYG_1514, MSY001_1299, MSY001_3219
1-acylglycerol-3-phosphate O-acyltransferase activity, and Alditol phosphate metabolic process: MSYG_1229, MSYG_3932, MSYG_4453, MSY001_1720, MSY001_1266
Mixed, incl. Fatty acid biosynthesis, and Triglyceride metabolic process: MSYG_0791, MSYG_1396, MSYG_1895, MSYG_2364, MSYG_2561, MSYG_2499, MSYG_3751, MSYG_3835, MSYG_4414, MSY001_0514, MSY001_1509, MSY001_2608, MSY001_2942, MSY001_3492, MSY001_2343
Acylglycerol biosynthetic process, and Phosphatidate phosphatase activity: MSYG_1396, MSYG_2364, MSYG_2561, MSYG_4414, MSY001_3492
H4 histone acetyltransferase complex, and Zinc finger, PHD-finger: MSYG_0072, MSYG_0765, MSYG_0847, MSYG_1084, ESA1, MSYG_1530, MSYG_2333, MSYG_3118, MSYG_2941, MSYG_3589, MSYG_3600, MSYG_3887, MSYG_3968, MSY001_0500, MSY001_1425, MSY001_2401
Acyl transferase, and Biotin transport and metabolism: MSYG_0791, MSYG_1895, MSYG_3751, MSY001_1509, MSY001_2608, MSY001_2942
H4 histone acetyltransferase complex: MSYG_0765, MSYG_0847, MSYG_1084, ESA1, MSYG_1530, MSYG_2941, MSYG_3589, MSYG_3968, MSY001_0500, MSY001_1425, MSY001_2401
TP53 Regulates Transcription of Genes Involved in Cytochrome C Release, and Cardiolipin acyl-chain remodeling: MSYG_0498, MSYG_1165, MSYG_1497, MSYG_1667, MSYG_1615, MSYG_3398, MSYG_3986, MSY001_0917
Amino sugar and nucleotide sugar metabolism, and Haloacid dehalogenase-like hydrolase: MSYG_0251, PCM1, MSYG_0819, MSYG_0775, CHS4.2, CHS6, MSYG_1323, MSYG_1977, MSYG_2372, GFA1, MSYG_2942, MSYG_3132, MSYG_4227, MSYG_4397, MSY001_0425, MSY001_0498, QRI1, MSY001_1880, MSY001_1988, CHS1, MSY001_2302, CHS8, MSY001_2820, UGP1, CHS7, CHS5, GNA1
Amino sugar and nucleotide sugar metabolism, and Haloacid dehalogenase-like hydrolase: MSYG_0251, PCM1, CHS6, MSYG_1977, MSYG_2372, GFA1, MSYG_3132, MSYG_4227, MSYG_4397, MSY001_0425, MSY001_0498, QRI1, MSY001_1880, MSY001_1988, MSY001_2302, MSY001_2820, UGP1, CHS5, GNA1
Amino sugar and nucleotide sugar metabolism, and Galactose metabolic process: PCM1, CHS6, MSYG_1977, GFA1, MSYG_4227, MSY001_0425, MSY001_0498, QRI1, MSY001_1880, MSY001_1988, MSY001_2302, UGP1, CHS5, GNA1
UDP-N-acetylglucosamine metabolic process: PCM1, GFA1, QRI1, CHS5, GNA1
H4 histone acetyltransferase complex: MSYG_0765, MSYG_1530, MSYG_2941, MSY001_0500, MSY001_1425, MSY001_2401
Galactose metabolic process, and Glucuronidation: MSY001_0425, MSY001_0498, MSY001_1880, MSY001_1988, MSY001_2302, UGP1
Chitin synthase, and Chitin biosynthetic process: MSYG_0819, MSYG_0775, MSYG_1323, CHS1, CHS7
Mixed, incl. Metallopeptidase activity, and tRNA threonylcarbamoyladenosine metabolic process: MSYG_0352, MSYG_0400, MSYG_0331, MSYG_0463, MSYG_0587, MSYG_0906, MSYG_1436, KAE1, MSYG_1303, MSYG_1650, MSYG_1798, MSYG_1715, MSYG_2048, MSYG_2265, MSYG_2634, MSYG_2953, MSYG_3183, MSYG_3054, MSYG_3814, MSYG_3817, MSYG_3827, MSYG_3859, MSYG_3891, MSYG_3999, MSYG_4091, MSYG_4286, MSYG_4219, MSYG_4365, MSYG_4174, MSY001_0271, MSY001_0281, MSY001_0492, Mala_s_1, MSY001_0274, MSY001_0887, MSY001_0707, GLR1, MSY001_1170, MSY001_1340, DUG1, MSY001_2845, MSY001_2955, MSY001_3242, MSY001_3272, MSY001_0280
Mixed, incl. Metalloprotease, and Glutathione synthesis and recycling: MSYG_0400, MSYG_0331, MSYG_0463, MSYG_0906, MSYG_1436, MSYG_1303, MSYG_1798, MSYG_1715, MSYG_2634, MSYG_2953, MSYG_3054, MSYG_3814, MSYG_3817, MSYG_3827, MSYG_3859, MSYG_3891, MSYG_4091, MSYG_4174, MSY001_0274, MSY001_0707, GLR1, MSY001_1170, MSY001_1340, DUG1, MSY001_2845, MSY001_2955, MSY001_0280
Glutathione synthesis and recycling, and Peptidase family M1 domain: MSYG_0400, MSYG_0906, MSYG_1436, MSYG_1798, MSYG_3054, MSYG_3817, MSYG_3827, MSYG_4174, MSY001_0707, GLR1, MSY001_1170, MSY001_1340, DUG1, MSY001_2845, MSY001_2955, MSY001_0280
Glutathione metabolism: MSYG_1436, MSYG_1798, GLR1, MSY001_1170, DUG1, MSY001_0280
Peptidase family M1 domain, and NADH:flavin oxidoreductase / NADH oxidase family: MSYG_3817, MSYG_3827, MSYG_4174, MSY001_0707, MSY001_1340, MSY001_2955
Metalloprotease, and Creatinase/Aminopeptidase P/Spt16, N-terminal: MSYG_0331, MSYG_0463, MSYG_1303, MSYG_1715, MSYG_2634, MSYG_2953, MSYG_3814, MSYG_3859, MSYG_3891, MSYG_4091, MSY001_0274
Metalloprotease, and Peptidase M24, methionine aminopeptidase: MSYG_0331, MSYG_1303, MSYG_1715, MSYG_2634, MSYG_2953, MSYG_3891
